NADH dehydrogenase in Halomarina sp. BCD28

Genome GCF_024227715.1 (Euryarchaeota); 12 of 15 orthologous groups present.

- NuoB, NADH:ubiquinone oxidoreductase 20 kD subunit (chain B) or related Fe-S oxidoreductase (COG0377; EC 7.1.1.2): NKG96_RS06730 (WP_254537748.1, 228 aa)
  a ubiquinone + NADH + 5 H(+)(in) = a ubiquinol + NAD(+) + 4 H(+)(out)
- NuoD, NADH:ubiquinone oxidoreductase 49 kD subunit (chain D) (COG0649; EC 7.1.1.2): NKG96_RS06725 (WP_254537747.1, 560 aa), NKG96_RS11400 (WP_254535062.1, 550 aa)
  a ubiquinone + NADH + 5 H(+)(in) = a ubiquinol + NAD(+) + 4 H(+)(out)
- NuoK, NADH:ubiquinone oxidoreductase subunit 11 or 4L (chain K) (COG0713; EC 7.1.1.2): NKG96_RS06700 (WP_254537743.1, 100 aa)
  a ubiquinone + NADH + 5 H(+)(in) = a ubiquinol + NAD(+) + 4 H(+)(out)
- NuoA, NADH:ubiquinone oxidoreductase subunit 3 (chain A) (COG0838; EC 7.1.1.2): NKG96_RS06735 (WP_254537749.1, 135 aa)
  a ubiquinone + NADH + 5 H(+)(in) = a ubiquinol + NAD(+) + 4 H(+)(out)
- NuoJ, NADH:ubiquinone oxidoreductase subunit 6 (chain J) (COG0839; EC 7.1.1.2): NKG96_RS06710 (WP_254537745.1, 91 aa)
  a ubiquinone + NADH + 5 H(+)(in) = a ubiquinol + NAD(+) + 4 H(+)(out)
- NuoC, NADH:ubiquinone oxidoreductase 27 kD subunit (chain C) (COG0852; EC 7.1.1.2): NKG96_RS06725 (WP_254537747.1, 560 aa), NKG96_RS11400 (WP_254535062.1, 550 aa)
  a ubiquinone + NADH + 5 H(+)(in) = a ubiquinol + NAD(+) + 4 H(+)(out)
- NuoH, NADH:ubiquinone oxidoreductase subunit 1 (chain H) (COG1005; EC 7.1.1.2): NKG96_RS06720 (WP_254538125.1, 332 aa)
  a ubiquinone + NADH + 5 H(+)(in) = a ubiquinol + NAD(+) + 4 H(+)(out)
- NuoN, NADH:ubiquinone oxidoreductase subunit 2 (chain N) (COG1007; EC 7.1.1.2): NKG96_RS06685 (WP_254537740.1, 501 aa)
  a ubiquinone + NADH + 5 H(+)(in) = a ubiquinol + NAD(+) + 4 H(+)(out)
- NuoM, NADH:ubiquinone oxidoreductase subunit 4 (chain M) (COG1008; EC 7.1.1.2): NKG96_RS06690 (WP_254537741.1, 524 aa)
  a ubiquinone + NADH + 5 H(+)(in) = a ubiquinol + NAD(+) + 4 H(+)(out)
- NuoL, Membrane H+-translocase/NADH:ubiquinone oxidoreductase subunit 5 (chain L)/Multisubunit Na+/H+ antiporter, MnhA subunit (COG1009; EC 7.1.1.2): NKG96_RS06315 (WP_254537650.1, 810 aa), NKG96_RS06695 (WP_254537742.1, 678 aa)
  a ubiquinone + NADH + 5 H(+)(in) = a ubiquinol + NAD(+) + 4 H(+)(out)
- NuoI, Formate hydrogenlyase subunit 6/NADH:ubiquinone oxidoreductase 23 kD subunit (chain I) (COG1143; EC 7.1.1.2): NKG96_RS06715 (WP_254537746.1, 153 aa), NKG96_RS09895 (WP_254534778.1, 109 aa), NKG96_RS15315 (WP_254536038.1, 707 aa), NKG96_RS17025 (WP_254536362.1, 112 aa)
  a ubiquinone + NADH + 5 H(+)(in) = a ubiquinol + NAD(+) + 4 H(+)(out)
- NuoF, NADH:ubiquinone oxidoreductase, NADH-binding 51 kD subunit (chain F) (COG1894; EC 7.1.1.2): NKG96_RS10910 (WP_254534963.1, 537 aa), NKG96_RS13585 (WP_254535519.1, 516 aa)
  a ubiquinone + NADH + 5 H(+)(in) = a ubiquinol + NAD(+) + 4 H(+)(out)
Not found in this genome: NuoG (COG1034), NuoE (COG1905), NDUFA12 (COG3761)
